Cell wall organisation > cutin and suberin > cuticular lipid formation > alkane-forming pathway
Arabidopsis thaliana, MapMan bin assignment (PLAZA 5.0)

Identifier: 21.9.1.7
Parent bin: Cell wall organisation > cutin and suberin > cuticular lipid formation
Child terms with annotated genes: Cell wall organisation > cutin and suberin > cuticular lipid formation > alkane-forming pathway > CER1-CER3 alkane-forming complex (10); Cell wall organisation > cutin and suberin > cuticular lipid formation > alkane-forming pathway > mid-chain alkane hydroxylase (MAH1) (1)

Cell wall organisation > cutin and suberin > cuticular lipid formation > alkane-forming pathway > CER1-CER3 alkane-forming complex (10):
CB5-B, CB5-A, CB5-C, AT2G37700, CB5-E, CBR, CB5-D, AT1G02190, CER3, CER1

Cell wall organisation > cutin and suberin > cuticular lipid formation > alkane-forming pathway > mid-chain alkane hydroxylase (MAH1) (1):
- CYP96A15 (cytochrome P450, family 96, subfamily A, polypeptide 15)
